DTDP-L-rhamnose biosynthesis in endosymbiont of Riftia pachyptila (vent Ph05)

Class: Carbohydrate biosynthesis. Proteins placed by automatic annotation (unreviewed entries).

Member: dTDP-4-dehydrorhamnose reductase (EC 1.1.1.133). Genes: rfbD (Rifp1Sym_gd00040, G2DHW8)
  dTDP-beta-L-rhamnose + NADP(+) = dTDP-4-dehydro-beta-L-rhamnose + NADPH + H(+) [RHEA:21796]
